# Ciart
Organism: Mus musculus (translated from human by orthology)
Evidence: text mining, prediction, high-throughput screens or automatic expansion of pathway diagrams; not curated as such by hand
Identifier: Q3TQ03
Protein name: Circadian-associated transcriptional repressor

Text-mined or predicted regulation:
Bmal1 (Basic helix-loop-helix ARNT-like protein 1) induces transcription of Ciart [ExTRI; PMID 24385426]
Clock (Circadian locomoter output cycles protein kaput) induces transcription of Ciart [ExTRI; PMID 24385426]
Transcription factors without a cited paper, each regulates transcription of Ciart: Egr1, Foxa1, Tfap2c [PAZAR, DoRothEA confidence D]; Max [ENCODE-proximal]